# Chromatin organisation > histone chaperone activities > HIRA histone chaperone complex > component HIRA

Organism: Oryza brachyantha
Source: MapMan bin assignment (PLAZA 5.0)

Genes assigned to this bin (1):
- LOC102706405 (protein HIRA)

Identifier: 12.2.3.1
Parent bin: Chromatin organisation > histone chaperone activities > HIRA histone chaperone complex
